A KEGG organism pathway
Organism: Thermus thermophilus HB27 (Prokaryotes > Bacteria > Deinococcota > Thermus)
Genes are placed on KEGG's reference pathway by orthology. The organism may not use every step.

[Reaction sequence 1]
1) Pantothenate => D-4'-Phosphopantothenate. ATP + Pantothenate <=> ADP + D-4'-Phosphopantothenate (R03018, EC 2.7.1.33). Catalysed by type III pantothenate kinase: TT_C1008.
2) D-4'-Phosphopantothenate => (R)-4'-Phosphopantothenoyl-L-cysteine. CTP + D-4'-Phosphopantothenate + L-Cysteine <=> CMP + Diphosphate + (R)-4'-Phosphopantothenoyl-L-cysteine (R04231, EC 6.3.2.5). Catalysed by phosphopantothenoylcysteine decarboxylase / phosphopantothenate---cysteine ligase: TT_C1195.
3) (R)-4'-Phosphopantothenoyl-L-cysteine => Pantetheine 4'-phosphate. (R)-4'-Phosphopantothenoyl-L-cysteine <=> Pantetheine 4'-phosphate + CO2 (R03269, EC 4.1.1.36). Catalysed by phosphopantothenoylcysteine decarboxylase / phosphopantothenate---cysteine ligase: TT_C1195.
4) Pantetheine 4'-phosphate <=> Dephospho-CoA. ATP + Pantetheine 4'-phosphate <=> Diphosphate + Dephospho-CoA (R03035, EC 2.7.7.3). Catalysed by pantetheine-phosphate adenylyltransferase: TT_C0560.
5) Dephospho-CoA => CoA. ATP + Dephospho-CoA <=> ADP + CoA (R00130, EC 2.7.1.24). Catalysed by dephospho-CoA kinase: TT_C0557.

[Reaction sequence 2 (genes listed for only part of it)]
1) L-Valine <=> 3-Methyl-2-oxobutanoic acid. L-Valine + 2-Oxoglutarate <=> 3-Methyl-2-oxobutanoic acid + L-Glutamate (R01214, EC 2.6.1.42). Catalysed by branched-chain amino acid aminotransferase: TT_C1870.
2) 3-Methyl-2-oxobutanoic acid => 2-Dehydropantoate. 5,10-Methylenetetrahydrofolate + 3-Methyl-2-oxobutanoic acid + H2O <=> Tetrahydrofolate + 2-Dehydropantoate (R01226, EC 2.1.2.11). Catalysed by 3-methyl-2-oxobutanoate hydroxymethyltransferase: TT_C0039.
3) 2-Dehydropantoate <=> (R)-Pantoate. Reaction R02472. No gene is listed for this step.
4) New starting compound: L-Aspartate => beta-Alanine. L-Aspartate <=> beta-Alanine + CO2 (R00489, EC 4.1.1.11). Catalysed by aspartate 1-decarboxylase: TT_C0241.
5) (R)-Pantoate + beta-Alanine => Pantothenate. ATP + (R)-Pantoate + beta-Alanine <=> AMP + Diphosphate + Pantothenate (R02473, EC 6.3.2.1). Catalysed by pantoate--beta-alanine ligase: TT_C1416.

[Further reactions]
* CoA + Apo-[acyl-carrier protein] => Acyl-carrier protein + Adenosine 3',5'-bisphosphate. CoA + Apo-[acyl-carrier protein] <=> Adenosine 3',5'-bisphosphate + Acyl-carrier protein (R01625, EC 2.7.8.7). Catalysed by holo-[acyl-carrier protein] synthase: TT_C1022.
* Pyruvate => (S)-2-Acetolactate. (S)-2-Acetolactate + CO2 <=> 2 Pyruvate (R00226, EC 2.2.1.6). Catalysed by acetolactate synthase I/II/III large subunit: TT_C0852; acetolactate synthase I/III small subunit: TT_C0851.
* (S)-2-Acetolactate => (R)-2,3-Dihydroxy-3-methylbutanoate. (R)-2,3-Dihydroxy-3-methylbutanoate + NADP+ <=> (S)-2-Acetolactate + NADPH + H+ (R04439, EC 1.1.1.86). Catalysed by ketol-acid reductoisomerase: TT_C0850.
* (R)-2,3-Dihydroxy-3-methylbutanoate => 3-Methyl-2-oxobutanoic acid. (R)-2,3-Dihydroxy-3-methylbutanoate <=> 3-Methyl-2-oxobutanoic acid + H2O (R04441, EC 4.2.1.9). Catalysed by dihydroxy-acid dehydratase: TT_C0871.
* Pantetheine => Pantetheine 4'-phosphate. ATP + Pantetheine <=> ADP + Pantetheine 4'-phosphate (R02971, EC 2.7.1.33). Catalysed by type III pantothenate kinase: TT_C1008.
* N-((R)-Pantothenoyl)-L-cysteine => (R)-4'-Phosphopantothenoyl-L-cysteine. ATP + N-((R)-Pantothenoyl)-L-cysteine <=> ADP + (R)-4'-Phosphopantothenoyl-L-cysteine (R04391, EC 2.7.1.33). Catalysed by type III pantothenate kinase: TT_C1008.

[Compounds on the reference map, across all species]
CoA; Pyruvate; L-Aspartate; Adenosine 3',5'-bisphosphate; L-Cysteine; beta-Alanine; Uracil; 3-Methyl-2-oxobutanoic acid; L-Valine; Acyl-carrier protein; 5,6-Dihydrouracil; (R)-Pantoate; Spermine; Pantetheine; Pantothenate; Dephospho-CoA; 2-Dehydropantoate; (R)-4-Dehydropantoate; (R)-3,3-Dimethylmalate; Pantetheine 4'-phosphate; 3-Ureidopropionate; D-4'-Phosphopantothenate; Apo-[acyl-carrier protein]; N-((R)-Pantothenoyl)-L-cysteine; (R)-2,3-Dihydroxy-3-methylbutanoate; (R)-4'-Phosphopantothenoyl-L-cysteine; 3-Aminopropanal; Pantothenol; (S)-2-Acetolactate; (R)-4-Phosphopantoate

The pathway described above: Pantothenate and CoA biosynthesis - Thermus thermophilus HB27
KEGG pathway tth00770
Class: Metabolism > Metabolism of cofactors and vitamins

[Modules complete in this genome]
* Valine/isoleucine biosynthesis, pyruvate => valine / 2-oxobutanoate => isoleucine (M00019)
* Coenzyme A biosynthesis, pantothenate => CoA (M00120)

[Related pathways]
* Glycolysis / Gluconeogenesis; Pyrimidine metabolism; Alanine, aspartate and glutamate metabolism; Cysteine and methionine metabolism; Arginine and proline metabolism; beta-Alanine metabolism; Propanoate metabolism
